Pathway: Pantothenate and CoA biosynthesis - Haloferax mediterranei
KEGG pathway hme00770
Organism: Haloferax mediterranei (Prokaryotes > Archaea > Methanobacteriota > Haloferax)
Derived from the reference map by orthology, which does not show that the pathway is active here.
Class: Metabolism > Metabolism of cofactors and vitamins

## Coenzyme A biosynthesis, archaea, 2-oxoisovalerate => 4-phosphopantoate => CoA (module M00914, complete in this genome)
1. 3-Methyl-2-oxobutanoic acid => 2-Dehydropantoate. 5,10-Methylenetetrahydrofolate + 3-Methyl-2-oxobutanoic acid + H2O <=> Tetrahydrofolate + 2-Dehydropantoate (R01226, EC 2.1.2.11). Catalysed by 3-methyl-2-oxobutanoate hydroxymethyltransferase: panB (HFX_2716).
2. 2-Dehydropantoate <=> (R)-Pantoate. (R)-Pantoate + NADP+ <=> 2-Dehydropantoate + NADPH + H+ (R02472, EC 1.1.1.169). Catalysed by 2-dehydropantoate 2-reductase: apbA (HFX_0077).
3. (R)-Pantoate => (R)-4-Phosphopantoate. ATP + (R)-Pantoate <=> ADP + (R)-4-Phosphopantoate (R09378, EC 2.7.1.169). Catalysed by pantoate kinase: HFX_0638.
4. (R)-4-Phosphopantoate => D-4'-Phosphopantothenate. ATP + (R)-4-Phosphopantoate + beta-Alanine <=> AMP + Diphosphate + D-4'-Phosphopantothenate (R09379, EC 6.3.2.36). Catalysed by 4-phosphopantoate---beta-alanine ligase: HFX_0637.
5. D-4'-Phosphopantothenate => (R)-4'-Phosphopantothenoyl-L-cysteine. CTP + D-4'-Phosphopantothenate + L-Cysteine <=> CMP + Diphosphate + (R)-4'-Phosphopantothenoyl-L-cysteine (R04231, EC 6.3.2.5). Catalysed by phosphopantothenoylcysteine decarboxylase / phosphopantothenate---cysteine ligase: dfp (HFX_1062).
6. (R)-4'-Phosphopantothenoyl-L-cysteine => Pantetheine 4'-phosphate. (R)-4'-Phosphopantothenoyl-L-cysteine <=> Pantetheine 4'-phosphate + CO2 (R03269, EC 4.1.1.36). Catalysed by phosphopantothenoylcysteine decarboxylase / phosphopantothenate---cysteine ligase: dfp.
7. Pantetheine 4'-phosphate <=> Dephospho-CoA. ATP + Pantetheine 4'-phosphate <=> Diphosphate + Dephospho-CoA (R03035, EC 2.7.7.3). Catalysed by pantetheine-phosphate adenylyltransferase: ppaT (HFX_1759), coaD1 (HFX_6432).
8. Dephospho-CoA => CoA. GTP + Dephospho-CoA <=> GDP + CoA (R12608, EC 2.7.1.237). Catalysed by GTP-dependent dephospho-CoA kinase: HFX_1988.

## Pantothenate biosynthesis, valine/L-aspartate => pantothenate (module M00119, partly present)
1. L-Valine <=> 3-Methyl-2-oxobutanoic acid. L-Valine + 2-Oxoglutarate <=> 3-Methyl-2-oxobutanoic acid + L-Glutamate (R01214, EC 2.6.1.42). Catalysed by branched-chain amino acid aminotransferase: ilvE2 (HFX_0314), ilvE (HFX_0667).
2. 3-Methyl-2-oxobutanoic acid => 2-Dehydropantoate. Reaction R01226 (panB), as in step 1 of module M00914.
3. 2-Dehydropantoate <=> (R)-Pantoate. Reaction R02472 (apbA), as in step 2 of module M00914.
4. New starting compound: L-Aspartate => beta-Alanine. L-Aspartate <=> beta-Alanine + CO2 (R00489, EC 4.1.1.11). Catalysed by tyrosine decarboxylase / aspartate 1-decarboxylase: HFX_0780.
5. (R)-Pantoate + beta-Alanine => Pantothenate. Reaction R02473. No gene is listed for this step.

## Further reactions
* 3-Aminopropanal => beta-Alanine. 3-Aminopropanal + NAD+ + H2O <=> beta-Alanine + NADH + H+ (R00904, EC 1.2.1.3). Catalysed by aldehyde dehydrogenase (NAD+): putA (HFX_1199), aldY2 (HFX_4023), aldY5 (HFX_6374).
* CoA + Apo-[acyl-carrier protein] => Acyl-carrier protein + Adenosine 3',5'-bisphosphate. CoA + Apo-[acyl-carrier protein] <=> Adenosine 3',5'-bisphosphate + Acyl-carrier protein (R01625, EC 2.7.8.7). Catalysed by holo-[acyl-carrier protein] synthase: HFX_6422.
* Pyruvate => (S)-2-Acetolactate. (S)-2-Acetolactate + CO2 <=> 2 Pyruvate (R00226, EC 2.2.1.6). Catalysed by acetolactate synthase I/II/III large subunit: ilvB (HFX_1572), ilvB3 (HFX_6032); acetolactate synthase I/III small subunit: ilvN (HFX_1571).
* (S)-2-Acetolactate => (R)-2,3-Dihydroxy-3-methylbutanoate. (R)-2,3-Dihydroxy-3-methylbutanoate + NADP+ <=> (S)-2-Acetolactate + NADPH + H+ (R04439, EC 1.1.1.86). Catalysed by ketol-acid reductoisomerase: ilvC (HFX_1570).
* (R)-2,3-Dihydroxy-3-methylbutanoate => 3-Methyl-2-oxobutanoic acid. (R)-2,3-Dihydroxy-3-methylbutanoate <=> 3-Methyl-2-oxobutanoic acid + H2O (R04441, EC 4.2.1.9). Catalysed by dihydroxy-acid dehydratase: ilvD (HFX_2667).

## Compounds on the reference map, across all species
CoA; Pyruvate; L-Aspartate; Adenosine 3',5'-bisphosphate; L-Cysteine; beta-Alanine; Uracil; 3-Methyl-2-oxobutanoic acid; L-Valine; Acyl-carrier protein; 5,6-Dihydrouracil; (R)-Pantoate; Spermine; Pantetheine; Pantothenate; Dephospho-CoA; 2-Dehydropantoate; (R)-4-Dehydropantoate; (R)-3,3-Dimethylmalate; Pantetheine 4'-phosphate; 3-Ureidopropionate; D-4'-Phosphopantothenate; Apo-[acyl-carrier protein]; N-((R)-Pantothenoyl)-L-cysteine; (R)-2,3-Dihydroxy-3-methylbutanoate; (R)-4'-Phosphopantothenoyl-L-cysteine; 3-Aminopropanal; Pantothenol; (S)-2-Acetolactate; (R)-4-Phosphopantoate

## Modules complete in this genome
* Valine/isoleucine biosynthesis, pyruvate => valine / 2-oxobutanoate => isoleucine (M00019)
* Coenzyme A biosynthesis, archaea, 2-oxoisovalerate => 4-phosphopantoate => CoA (M00914)

## Related pathways
* Glycolysis / Gluconeogenesis; Pyrimidine metabolism; Alanine, aspartate and glutamate metabolism; Cysteine and methionine metabolism; Arginine and proline metabolism; beta-Alanine metabolism; Propanoate metabolism
